Organism: Rattus norvegicus (translated from human by orthology)
Evidence: text mining, prediction, high-throughput screens or automatic expansion of pathway diagrams; not curated as such by hand

Text-mined or predicted regulation:
Transcription factors without a cited paper, each regulates transcription of [this gene product]: A0A8I5ZMQ8, Tfap2c [PAZAR, DoRothEA confidence D]

Target: A0A0G2K0W7
Identifier: A0A0G2K0W7